A KEGG organism pathway
Organism: Flavobacterium magnum (Prokaryotes > Bacteria > Bacteroidota > Flavobacterium)
The steps and any description are KEGG's general ones. This genome's genes are matched to them by orthology.
Only part of this genome's gene assignments is listed here.

Genes:
* HYN48_05805: 5-methyltetrahydrofolate--homocysteine methyltransferase [K00548; EC 2.1.1.13]
* HYN48_05810: methionine synthase [K00548; EC 2.1.1.13]
* glyA (HYN48_08385): serine hydroxymethyltransferase [K00600; EC 2.1.2.1]

The pathway described above: Folate transport and metabolism - Flavobacterium magnum
KEGG pathway fmg04981
Class: Organismal Systems > Digestive system
